Pathway: Amino sugar and nucleotide sugar metabolism - Cronobacter condimenti
KEGG pathway ccon00520
Organism: Cronobacter condimenti (Prokaryotes > Bacteria > Enterobacteria > Cronobacter)
Projected from a reference pathway through KEGG orthologs, so not all of it need apply to this organism.
Class: Metabolism > Glycan biosynthesis and metabolism

UDP-MurNAc biosynthesis, Fru-6P => UDP-MurNAc (module M00995, complete in this genome):
1) D-Fructose 6-phosphate => D-Glucosamine 6-phosphate. L-Glutamine + D-Fructose 6-phosphate <=> L-Glutamate + D-Glucosamine 6-phosphate (R00768, EC 2.6.1.16). Catalysed by glutamine---fructose-6-phosphate transaminase (isomerizing): AFK62_00065.
2) D-Glucosamine 6-phosphate <=> alpha-D-Glucosamine 1-phosphate. alpha-D-Glucosamine 1-phosphate <=> D-Glucosamine 6-phosphate (R02060, EC 5.4.2.10). Catalysed by phosphoglucosamine mutase: glmM (AFK62_02255).
3) alpha-D-Glucosamine 1-phosphate => N-Acetyl-alpha-D-glucosamine 1-phosphate. Acetyl-CoA + alpha-D-Glucosamine 1-phosphate <=> CoA + N-Acetyl-alpha-D-glucosamine 1-phosphate (R05332, EC 2.3.1.157). Catalysed by bifunctional UDP-N-acetylglucosamine pyrophosphorylase / glucosamine-1-phosphate N-acetyltransferase: glmU (AFK62_00060).
4) N-Acetyl-alpha-D-glucosamine 1-phosphate => UDP-N-acetyl-alpha-D-glucosamine. UTP + N-Acetyl-alpha-D-glucosamine 1-phosphate <=> Diphosphate + UDP-N-acetyl-alpha-D-glucosamine (R00416, EC 2.7.7.23). Catalysed by bifunctional UDP-N-acetylglucosamine pyrophosphorylase / glucosamine-1-phosphate N-acetyltransferase: glmU.
5) UDP-N-acetyl-alpha-D-glucosamine => UDP-N-acetyl-3-(1-carboxyvinyl)-D-glucosamine. Phosphoenolpyruvate + UDP-N-acetyl-alpha-D-glucosamine <=> UDP-N-acetyl-3-(1-carboxyvinyl)-D-glucosamine + Orthophosphate (R00660, EC 2.5.1.7). Catalysed by UDP-N-acetylglucosamine 1-carboxyvinyltransferase: AFK62_02175.
6) UDP-N-acetyl-3-(1-carboxyvinyl)-D-glucosamine => UDP-N-acetylmuramate. UDP-N-acetylmuramate + NAD+ <=> UDP-N-acetyl-3-(1-carboxyvinyl)-D-glucosamine + NADH + H+ (R03191, EC 1.3.1.98). Catalysed by UDP-N-acetylmuramate dehydrogenase: murB (AFK62_01615). Alternatively: UDP-N-acetylmuramate + NADP+ <=> UDP-N-acetyl-3-(1-carboxyvinyl)-D-glucosamine + NADPH + H+ (R03192, EC 1.3.1.98). Catalysed by UDP-N-acetylmuramate dehydrogenase: murB.

UDP-Glc biosynthesis, Glc => UDP-Glc (module M00549, complete in this genome):
1) alpha-D-Glucose => alpha-D-Glucose 6-phosphate. ATP + alpha-D-Glucose <=> ADP + alpha-D-Glucose 6-phosphate (R01786, EC 2.7.1.2). Catalysed by glucokinase: glk (AFK62_14220).
2) alpha-D-Glucose 6-phosphate <=> D-Glucose 1-phosphate. D-Glucose 1-phosphate <=> alpha-D-Glucose 6-phosphate (R00959, EC 5.4.2.2). Catalysed by phosphoglucomutase: AFK62_06015.
3) D-Glucose 1-phosphate <=> UDP-glucose. UTP + D-Glucose 1-phosphate <=> Diphosphate + UDP-glucose (R00289, EC 2.7.7.9). Catalysed by UTP--glucose-1-phosphate uridylyltransferase: AFK62_10780, AFK62_12555.

GDP-Man biosynthesis, Fru-6P => GDP-Man (module M01000, complete in this genome):
1) D-Fructose 6-phosphate <=> D-Mannose 6-phosphate. D-Mannose 6-phosphate <=> D-Fructose 6-phosphate (R00772, EC 5.3.1.8). Catalysed by mannose-6-phosphate isomerase: AFK62_09125, AFK62_10275.
2) D-Mannose 6-phosphate <=> D-Mannose 1-phosphate (R01818, EC 5.4.2.8). Catalysed by phosphomannomutase: AFK62_12585.
3) D-Mannose 1-phosphate <=> GDP-mannose. GTP + D-Mannose 1-phosphate <=> Diphosphate + GDP-mannose (R00885, EC 2.7.7.13). Catalysed by mannose-1-phosphate guanylyltransferase: cpsB (AFK62_12590).

UDP-Gal biosynthesis, Gal => UDP-Gal (module M00554, complete in this genome):
1) alpha-D-Galactose => alpha-D-Galactose 1-phosphate. ATP + alpha-D-Galactose <=> ADP + alpha-D-Galactose 1-phosphate (R01092, EC 2.7.1.6). Catalysed by galactokinase: AFK62_06270.
2) alpha-D-Galactose 1-phosphate <=> UDP-alpha-D-galactose. UDP-glucose + alpha-D-Galactose 1-phosphate <=> D-Glucose 1-phosphate + UDP-alpha-D-galactose (R00955, EC 2.7.7.12). Catalysed by UDPglucose--hexose-1-phosphate uridylyltransferase: AFK62_06275.

UDP-GlcA/GalA biosynthesis, UDP-Glc => UDP-GlcA => UDP-GalA (module M00999, complete in this genome):
1) UDP-glucose => UDP-glucuronate. UDP-glucose + H2O + 2 NAD+ <=> UDP-glucuronate + 2 NADH + 2 H+ (R00286, EC 1.1.1.22). Catalysed by UDPglucose 6-dehydrogenase: AFK62_10775.
2) UDP-glucuronate <=> UDP-D-galacturonate (R01385, EC 5.1.3.6). Catalysed by UDP-glucuronate 4-epimerase: AFK62_10770.

Further reactions:
1,6-Anhydro-N-acetyl-beta-muramate => N-Acetylmuramic acid 6-phosphate. ATP + 1,6-Anhydro-N-acetyl-beta-muramate + H2O <=> ADP + N-Acetylmuramic acid 6-phosphate (R12755, EC 2.7.1.170). Catalysed by anhydro-N-acetylmuramic acid kinase: anmK (AFK62_09010).
N-Acetyl-D-glucosamine => N-Acetyl-D-glucosamine 6-phosphate. ATP + N-Acetyl-D-glucosamine <=> ADP + N-Acetyl-D-glucosamine 6-phosphate (R01201, EC 2.7.1.59). Catalysed by N-acetylglucosamine kinase: AFK62_07945.
UDP-glucose <=> UDP-alpha-D-galactose (R00291, EC 5.1.3.2). Catalysed by UDP-glucose 4-epimerase: AFK62_06280.
D-Glucosamine 6-phosphate => D-Fructose 6-phosphate. D-Glucosamine 6-phosphate + H2O <=> D-Fructose 6-phosphate + Ammonia (R00765, EC 3.5.99.6). Catalysed by glucosamine-6-phosphate deaminase: nagB (AFK62_05955).
UDP-N-acetyl-alpha-D-glucosamine <=> UDP-N-acetyl-D-mannosamine (R00420, EC 5.1.3.14). Catalysed by UDP-N-acetylglucosamine 2-epimerase (non-hydrolysing): AFK62_01280.
N-Acetyl-D-mannosamine 6-phosphate <=> N-Acetyl-D-glucosamine 6-phosphate. N-Acetyl-D-glucosamine 6-phosphate <=> N-Acetyl-D-mannosamine 6-phosphate (R02087, EC 5.1.3.9). Catalysed by N-acylglucosamine-6-phosphate 2-epimerase: AFK62_15735.
N-Acetyl-D-glucosamine 6-phosphate => D-Glucosamine 6-phosphate. N-Acetyl-D-glucosamine 6-phosphate + H2O <=> D-Glucosamine 6-phosphate + Acetate (R02059, EC 3.5.1.25). Catalysed by N-acetylglucosamine-6-phosphate deacetylase: nagA (AFK62_05950).
N-Acetyl-D-glucosamine => N-Acetyl-D-glucosamine 6-phosphate. Protein N(pi)-phospho-L-histidine + N-Acetyl-D-glucosamine <=> Protein histidine + N-Acetyl-D-glucosamine 6-phosphate (R05199, EC 2.7.1.193). Catalysed by sugar PTS system EIIA component: AFK62_14340; N-acetylglucosamine PTS system EIICBA or EIICB component: AFK62_05960.
Chitobiose => N-Acetyl-D-glucosamine. Chitobiose + H2O <=> 2 N-Acetyl-D-glucosamine (R00022, EC 3.2.1.52). Catalysed by beta-N-acetylhexosaminidase: AFK62_07890; hexosaminidase: AFK62_05980.
N-Acetylmuramic acid 6-phosphate <=> N-Acetyl-D-glucosamine 6-phosphate. (R)-Lactate + N-Acetyl-D-glucosamine 6-phosphate <=> N-Acetylmuramic acid 6-phosphate + H2O (R08555, EC 4.2.1.126). Catalysed by N-acetylmuramic acid 6-phosphate etherase: murQ (AFK62_14925).
N-Acetylmuramate => N-Acetylmuramic acid 6-phosphate. N-Acetylmuramate + Protein N(pi)-phospho-L-histidine <=> N-Acetylmuramic acid 6-phosphate + Protein histidine (R08559, EC 2.7.1.192). Catalysed by sugar PTS system EIIA component: AFK62_14340.
alpha-D-Glucose 6-phosphate <=> beta-D-Fructose 6-phosphate (R02740, EC 5.3.1.9). Catalysed by glucose-6-phosphate isomerase: pgi (AFK62_17980).
alpha-D-Glucose 6-phosphate <=> D-Fructose 6-phosphate (R13199, EC 5.3.1.9). Catalysed by glucose-6-phosphate isomerase: pgi.
D-Glucose 1-phosphate <=> ADP-glucose. ATP + D-Glucose 1-phosphate <=> Diphosphate + ADP-glucose (R00948, EC 2.7.7.27). Catalysed by glucose-1-phosphate adenylyltransferase: glgC (AFK62_18750).
D-Glucose 1-phosphate => dTDP-glucose. dTTP + D-Glucose 1-phosphate <=> Diphosphate + dTDP-glucose (R02328, EC 2.7.7.24). Catalysed by glucose-1-phosphate thymidylyltransferase: AFK62_01295.
Arabinan => L-Arabinose. Arabinan + H2O <=> Arabinan + L-Arabinose (R01762, EC 3.2.1.55). Catalysed by alpha-L-arabinofuranosidase: AFK62_09220.
D-Mannose => D-Mannose 6-phosphate. Protein N(pi)-phospho-L-histidine + D-Mannose <=> Protein histidine + D-Mannose 6-phosphate (R02630, EC 2.7.1.191). Catalysed by mannose PTS system EIIAB component: AFK62_11380; mannose PTS system EIIC component: AFK62_11385; mannose PTS system EIID component: AFK62_11390.
D-Fructose => D-Fructose 6-phosphate. ATP + D-Fructose <=> ADP + D-Fructose 6-phosphate (R00760, EC 2.7.1.4). Catalysed by fructokinase: AFK62_02445, AFK62_04905.
D-Glucose => alpha-D-Glucose 6-phosphate. Protein N(pi)-phospho-L-histidine + D-Glucose <=> Protein histidine + alpha-D-Glucose 6-phosphate (R02738, EC 2.7.1.199). Catalysed by sugar PTS system EIIA component: AFK62_14340; glucose PTS system EIICB or EIICBA component: AFK62_07860; maltose/glucose PTS system EIICB component: AFK62_09110, AFK62_14755, AFK62_15740; glucose PTS system EIICBA or EIICB component: AFK62_05515.

Modules complete in this genome:
UDP-Glc biosynthesis, Glc => UDP-Glc (M00549)
UDP-Gal biosynthesis, Gal => UDP-Gal (M00554)
UDP-GlcNAc biosynthesis, prokaryotes, Fru-6P => UDP-GlcNAc (M00909)
UDP-MurNAc biosynthesis, Fru-6P => UDP-MurNAc (M00995)
UDP-GlcA/GalA biosynthesis, UDP-Glc => UDP-GlcA => UDP-GalA (M00999)
GDP-Man biosynthesis, Fru-6P => GDP-Man (M01000)
